Organism: Paenibacillus ginsengarvi. Proteins placed by automatic annotation (unreviewed entries).

Sub-pathway: 2-amino-4-hydroxy-6-hydroxymethyl-7,8-dihydropteridine diphosphate from 7,8-dihydroneopterin triphosphate
Step 3 of 4: dihydroneopterin aldolase (EC 4.1.2.25). Genes: folB (D7M11_32210, A0A3B0B1X9)
  7,8-dihydroneopterin = 6-hydroxymethyl-7,8-dihydropterin + glycolaldehyde [RHEA:10540]
Step 4 of 4: 2-amino-4-hydroxy-6-hydroxymethyldihydropteridine diphosphokinase (EC 2.7.6.3). Genes: folK (D7M11_32215, A0A3B0B2R9)
  6-hydroxymethyl-7,8-dihydropterin + ATP = (7,8-dihydropterin-6-yl)methyl diphosphate + AMP + H(+) [RHEA:11412]

Sub-pathway: 7,8-dihydrofolate from 2-amino-4-hydroxy-6-hydroxymethyl-7,8-dihydropteridine diphosphate and 4-aminobenzoate
Step 1 of 2: dihydropteroate synthase (EC 2.5.1.15). Genes: folP (D7M11_32205, A0A3B0B1V2)
  (7,8-dihydropterin-6-yl)methyl diphosphate + 4-aminobenzoate = 7,8-dihydropteroate + diphosphate [RHEA:19949]

Sub-pathway: 5,6,7,8-tetrahydrofolate from 7,8-dihydrofolate
Step 1 of 1: dihydrofolate reductase (EC 1.5.1.3). Genes: D7M11_09285 (A0A3B0CKM5)
  (6S)-5,6,7,8-tetrahydrofolate + NADP(+) = 7,8-dihydrofolate + NADPH + H(+) [RHEA:15009]

Pathway: tetrahydrofolate biosynthesis (cofactor biosynthesis) in Paenibacillus ginsengarvi.
